L-kynurenine degradation in Paracoccus alcaliphilus

Class: Amino-acid degradation. Proteins placed by automatic annotation (unreviewed entries).

Sub-pathway: L-alanine and anthranilate from L-kynurenine
Step 1 of 1: kynureninase (EC 3.7.1.3). Genes: kynU (SAMN04489859_101584, A0A1H8J4D9)
  3-hydroxy-L-kynurenine + H2O = 3-hydroxyanthranilate + L-alanine + H(+) [RHEA:25143]
  L-kynurenine + H2O = anthranilate + L-alanine + H(+) [RHEA:16813]
